Dopaminergic synapse - Nomascus leucogenys (northern white-cheeked gibbon)
KEGG pathway nle04728
Organism: Nomascus leucogenys (northern white-cheeked gibbon) (Eukaryotes > Animals > Mammals > Primates)
Genes are placed on KEGG's reference pathway by orthology. The organism may not use every step.
Class: Organismal Systems > Nervous system

Dopamine (DA) is an important and prototypical slow neurotransmitter in the mammalian brain, where it controls a variety of functions including locomotor activity, motivation and reward, learning and memory, and endocrine regulation. Once released from presynaptic axonal terminals, DA interacts with at least five receptor subtypes in the central nervous system (CNS), which have been divided into two groups: the D1-like receptors (D1Rs), comprising D1 and D5 receptors, both positively coupled to adenylyl cyclase and cAMP production, and the D2-like receptors (D2Rs), comprising D2, D3, and D4 receptors, whose activation results in inhibition of adenylyl cyclase and suppression of cAMP production. In addition, D1Rs and D2Rs modulate intracellular Ca2+ levels and a number of Ca2+ -dependent intracellular signaling processes. Through diverse cAMP- and Ca2+-dependent and - independent mechanisms, DA influences neuronal activity, synaptic plasticity, and behavior. Presynaptically localized D2Rs regulate synthesis and release of DA as the main autoreceptor of the dopaminergic system.

Interactions and regulation (reference wiring, genes placed by orthology)
  Key: -> activation, -| inhibition, => induced expression, =| repressed expression, --- binding, -+- dissociation, ..> indirect effect, -/- lost interaction, ... state change.
  Dopamine -> DRD2; DRD1; DRD5; DRD3/DRD4
  DRD2 -| TH (indirect effect)
  DRD5 -> GNAQ; GNAS/GNAL/115830355 [GNAS]
  GNAS/GNAL/115830355 [GNAS] -> ADCY5
  ADCY5 -> 3',5'-Cyclic AMP
  3',5'-Cyclic AMP -> PRKACA/PRKACB/PRKACG
  PRKACA/PRKACB/PRKACG -> CREB1 group (CREB1, ATF2, ATF4, CREB3L3, CREB3L1, CREB3L2, CREB3, CREB3L4, CREB5, ATF6B); PPP1R1B; CACNA1C/CACNA1D; GRIN2A/GRIN2B; GRIA1 group (GRIA1, GRIA2, GRIA3, GRIA4) (phosphorylation)
  PRKACA/PRKACB/PRKACG -> MAPK11 group (MAPK11, MAPK13, MAPK14, MAPK9, MAPK10, MAPK8) (indirect effect)
  PRKACA/PRKACB/PRKACG -| SCN1A (phosphorylation)
  MAPK11 group -> FOS
  PPP1R1B -| PPP1CB/PPP1CA/PPP1CC
  PPP1CB/PPP1CA/PPP1CC -| CACNA1C/CACNA1D; GRIN2A/GRIN2B; GRIA1 group (dephosphorylation)
  GNAQ -> PLCB1 group (PLCB1, PLCB4, PLCB3, PLCB2)
  PLCB1 group -> D-myo-Inositol 1,4,5-trisphosphate; Diacylglycerol
  D-myo-Inositol 1,4,5-trisphosphate -> ITPR1/ITPR2/ITPR3
  Diacylglycerol -> PRKCA/PRKCB/PRKCG
  PRKCA/PRKCB/PRKCG -> FOS
  DRD1 -> GNAQ; GNAS/GNAL/115830355 [GNAS]
  DRD1 --- CALY
  DRD2 -> SLC6A3
  DRD2 -> GNAI3 group (GNAI3, GNAI2, GNAI1, GNAO1, GNB1, GNB2, GNB3, GNB4, GNB5, GNG2, GNG3, GNG4, GNG5, GNG7, GNG8, GNG10, GNG11, GNG12, GNG14, GNG13, GNGT1, GNGT2, 100586578 [GNG5], 115834702 [GNG10], 115834220 [GNG13]); the complex of ARRB1/ARRB2 + PPP2CB group (PPP2CB, PPP2CA, PPP2R1A, PPP2R1B, PPP2R2C, PPP2R2A, PPP2R2B, PPP2R2D, PPP2R3C, PPP2R3A, PPP2R5E, PPP2R5D, PPP2R5C, PPP2R5B, PPP2R5A, 115833850 [PPP2R3])
  GNAI3 group -> KCNJ3 group (KCNJ3, KCNJ6, KCNJ9, KCNJ5); PLCB1 group
  GNAI3 group -| CACNA1A/CACNA1B; SCN1A; ADCY5
  DRD3/DRD4 -> GNAI3 group
  Calcium cation -> CALM2 group (CALM2, CALML6, CALML4, CALM1, CALM3, CALML5, CALML3, 100586234 [CALM]); PRKCA/PRKCB/PRKCG; CREB1 group
  CALM2 group -> PPP3CA/PPP3CC/PPP3CB; CAMK2D group (CAMK2D, CAMK2B, CAMK2G, CAMK2A)
  PPP3CA/PPP3CC/PPP3CB -| PPP1R1B; CACNA1C/CACNA1D (dephosphorylation)
  PPP2CB group -| AKT1/AKT2/AKT3 (dephosphorylation)
  AKT1/AKT2/AKT3 -| GSK3A/GSK3B (phosphorylation)
  GSK3A/GSK3B -| GRIN2A/GRIN2B; the complex of KIF5A/KIF5B/KIF5C + GRIA1 group (indirect effect)
  GSK3A/GSK3B -> the complex of CLOCK + BMAL1 (indirect effect)

Genes
  PRKACA (100579779): cAMP-dependent protein kinase catalytic subunit alpha [K04345; EC 2.7.11.11]
  KIF5A (100579859): kinesin heavy chain isoform X1 [K10396; EC 5.6.1.3]
  GNG2 (100579945): guanine nucleotide-binding protein G(I)/G(S)/G(O) subunit gamma-2 [K07826]
  GNG3 (100579986): guanine nucleotide-binding protein G(I)/G(S)/G(O) subunit gamma-3 [K04540]
  CAMK2D (100580290): calcium/calmodulin-dependent protein kinase type II subunit delta isoform X30 [K04515; EC 2.7.11.17]
  CACNA1C (100580437): voltage-dependent L-type calcium channel subunit alpha-1C isoform X1 [K04850]
  ADCY5 (100580455): adenylate cyclase type 5 isoform X1 [K08045; EC 4.6.1.1]
  MAPK11 (100580599): mitogen-activated protein kinase 11 isoform X5 [K04441; EC 2.7.11.24]
  KCNJ5 (100581187): G protein-activated inward rectifier potassium channel 4 isoform X1 [K04999]
  MAPK9 (100581677): mitogen-activated protein kinase 9 isoform X1 [K04440; EC 2.7.11.24]
  GNG10 (100581702): guanine nucleotide-binding protein G(I)/G(S)/G(O) subunit gamma-10 [K04545]
  CALY (100582157): neuron-specific vesicular protein calcyon [K15493]
  CALM2 (100582584): calmodulin-2 [K02183]
  ATF2 (100582751): cyclic AMP-dependent transcription factor ATF-2 isoform X1 [K04450]
  SCN1A (100582833): sodium channel protein type 1 subunit alpha isoform X3 [K04833]
  DRD1 (100582870): D(1A) dopamine receptor [K04144]
  PPP2R2C (100583131): protein phosphatase 2, regulatory subunit B, gamma isoform X5 [K04354]
  GNB1 (100583137): guanine nucleotide-binding protein G(I)/G(S)/G(T) subunit beta-1 [K04536]
  PPP2R2A (100583311): serine/threonine-protein phosphatase 2A 55 kDa regulatory subunit B alpha isoform isoform X1 [K04354]
  PRKACB (100583577): cAMP-dependent protein kinase catalytic subunit beta isoform X8 [K04345; EC 2.7.11.11]
  GNAI3 (100583621): guanine nucleotide-binding protein G(i) subunit alpha [K04630]
  PPP3CA (100583664): serine/threonine-protein phosphatase 2B catalytic subunit alpha isoform isoform X1 [K04348; EC 3.1.3.16]
  PPP2R2B (100584267): serine/threonine-protein phosphatase 2A 55 kDa regulatory subunit B beta isoform isoform X2 [K04354]
  GNG12 (100584569): guanine nucleotide-binding protein G(I)/G(S)/G(O) subunit gamma-12 [K04347]
  CALML6 (100584686): calmodulin-like protein 6 [K02183]
  GRIN2A (100584731): glutamate receptor ionotropic, NMDA 2A isoform X1 [K05209]
  CACNA1B (100584807): voltage-dependent N-type calcium channel subunit alpha-1B isoform X1 [K04849]
  PPP2CB (100585393): serine/threonine-protein phosphatase 2A catalytic subunit beta isoform [K04382; EC 3.1.3.16]
  PPP2R2D (100585667): serine/threonine-protein phosphatase 2A 55 kDa regulatory subunit B delta isoform isoform X1 [K04354]
  FOS (100585899): proto-oncogene c-Fos [K04379]
  ITPR3 (100585914): inositol 1,4,5-trisphosphate receptor type 3 [K04960]
  100586234: calmodulin-like [K02183]
  SLC18A2 (100586312): synaptic vesicular amine transporter [K08155]
  100586578: guanine nucleotide-binding protein G(I)/G(S)/G(O) subunit gamma-5 [K04542]
  CREB1 (100586647): cyclic AMP-responsive element-binding protein 1 isoform X2 [K05870]
  AKT1 (100587109): RAC-alpha serine/threonine-protein kinase [K04456; EC 2.7.11.1]
  PPP1CB (100587142): serine/threonine-protein phosphatase PP1-beta catalytic subunit [K06269; EC 3.1.3.16]
  ITPR1 (100587159): inositol 1,4,5-trisphosphate receptor type 1 isoform X1 [K04958]
  GRIA2 (100587219): glutamate receptor 2 isoform X4 [K05198]
  AKT2 (100587864): RAC-beta serine/threonine-protein kinase isoform X1 [K04456; EC 2.7.11.1]
  ATF4 (100588160): cyclic AMP-dependent transcription factor ATF-4 [K04374]
  CALML4 (100588287): calmodulin-like protein 4 isoform X1 [K02183]
  GNAI2 (100588993): guanine nucleotide-binding protein G(i) subunit alpha-2 isoform X1 [K04630]
  GNB4 (100589215): guanine nucleotide-binding protein subunit beta-4 [K04538]
  KIF5B (100589788): kinesin-1 heavy chain [K10396; EC 5.6.1.3]
  MAOA (100589976): amine oxidase [flavin-containing] A [K00274; EC 1.4.3.4]
  DRD2 (100589985): D(2) dopamine receptor isoform X1 [K04145]
  MAOB (100590311): amine oxidase [flavin-containing] B isoform X1 [K00274; EC 1.4.3.4]
  GNB2 (100590367): guanine nucleotide-binding protein G(I)/G(S)/G(T) subunit beta-2 isoform X1 [K04537]
  GRIA4 (100590437): glutamate receptor 4 isoform X3 [K05200]
  PRKCB (100590939): protein kinase C beta type isoform X2 [K19662; EC 2.7.11.13]
  GNG4 (100591313): guanine nucleotide-binding protein G(I)/G(S)/G(O) subunit gamma-4 [K04541]
  PRKCA (100591651): protein kinase C alpha type isoform X1 [K02677; EC 2.7.11.13]
  KIF5C (100591941): kinesin heavy chain [K10396; EC 5.6.1.3]
  TH (100591963): tyrosine 3-monooxygenase isoform X1 [K00501; EC 1.14.16.2]
  CAMK2B (100591995): calcium/calmodulin-dependent protein kinase type II subunit beta isoform X1 [K04515; EC 2.7.11.17]
  GNGT1 (100592009): guanine nucleotide-binding protein G(T) subunit gamma-T1 [K04548]
  CREB3L3 (100592170): cyclic AMP-responsive element-binding protein 3-like protein 3 isoform X1 [K09048]
  PPP2R5E (100592661): serine/threonine-protein phosphatase 2A 56 kDa regulatory subunit epsilon isoform [K11584]
  SLC18A1 (100592997): chromaffin granule amine transporter isoform X1 [K08155]
  COMT (100593311): catechol O-methyltransferase isoform X1 [K00545; EC 2.1.1.6]
  GNG11 (100593358): guanine nucleotide-binding protein G(I)/G(S)/G(O) subunit gamma-11 [K04546]
  CREB3L1 (100594080): cyclic AMP-responsive element-binding protein 3-like protein 1 [K09048]
  GRIN2B (100594244): glutamate receptor ionotropic, NMDA 2B [K05210]
  DRD3 (100594342): D(3) dopamine receptor isoform X1 [K04146]
  GNB5 (100594371): guanine nucleotide-binding protein subunit beta-5 isoform X1 [K04539]
  GNAQ (100594473): guanine nucleotide-binding protein G(q) subunit alpha [K04634]
  KCNJ9 (100595119): G protein-activated inward rectifier potassium channel 3 isoform X1 [K05002]
  MAPK13 (100595369): mitogen-activated protein kinase 13 isoform X2 [K04441; EC 2.7.11.24]
  CALM1 (100595594): calmodulin-1 [K02183]
  CREB3L2 (100595943): cyclic AMP-responsive element-binding protein 3-like protein 2 [K09048]
  PPP2CA (100596525): serine/threonine-protein phosphatase 2A catalytic subunit alpha isoform [K04382; EC 3.1.3.16]
  GRIA3 (100596839): glutamate receptor 3 isoform X1 [K05199]
  SLC6A3 (100596846): sodium-dependent dopamine transporter [K05036]
  GNB3 (100596905): guanine nucleotide-binding protein G(I)/G(S)/G(T) subunit beta-3 [K07825]
  CAMK2G (100597007): calcium/calmodulin-dependent protein kinase type II subunit gamma isoform X1 [K04515; EC 2.7.11.17]
  PLCB1 (100597115): 1-phosphatidylinositol 4,5-bisphosphate phosphodiesterase beta-1 isoform X1 [K05858; EC 3.1.4.11]
  PPP2R3C (100597427): serine/threonine-protein phosphatase 2A regulatory subunit B'' subunit gamma isoform X1 [K11583]
  CREB3 (100597876): cyclic AMP-responsive element-binding protein 3 [K09048]
  DDC (100597933): aromatic-L-amino-acid decarboxylase isoform X2 [K01593; EC 4.1.1.28, 4.1.1.105]
  GNAL (100597944): guanine nucleotide-binding protein G(olf) subunit alpha isoform X1 [K04633]
  ATF6B (100598020): cyclic AMP-dependent transcription factor ATF-6 beta [K09049]
  PPP3CC (100598029): serine/threonine-protein phosphatase 2B catalytic subunit gamma isoform isoform X1 [K04348; EC 3.1.3.16]
  ARRB1 (100598721): beta-arrestin-1 isoform X1 [K04439]
  PPP2R1A (100598916): serine/threonine-protein phosphatase 2A 65 kDa regulatory subunit A alpha isoform [K03456]
  ITPR2 (100599135): inositol 1,4,5-trisphosphate receptor type 2 isoform X2 [K04959]
  ARRB2 (100599882): beta-arrestin-2 isoform X1 [K04439]
  GNAO1 (100599912): guanine nucleotide-binding protein G(o) subunit alpha isoform X1 [K04534]
  PPP2R3A (100600043): serine/threonine-protein phosphatase 2A regulatory subunit B'' subunit alpha [K11583]
  CREB5 (100600059): cyclic AMP-responsive element-binding protein 5 isoform X1 [K09047]
  PPP2R5D (100600164): serine/threonine-protein phosphatase 2A 56 kDa regulatory subunit delta isoform isoform X1 [K11584]
  CAMK2A (100600165): calcium/calmodulin-dependent protein kinase type II subunit alpha isoform X1 [K04515; EC 2.7.11.17]
  PPP1R1B (100600218): protein phosphatase 1 regulatory subunit 1B [K15494]
  MAPK14 (100600225): mitogen-activated protein kinase 14 isoform X1 [K04441; EC 2.7.11.24]
  PLCB4 (100600507): 1-phosphatidylinositol 4,5-bisphosphate phosphodiesterase beta-4 isoform X3 [K05858; EC 3.1.4.11]
  KCNJ3 (100600637): G protein-activated inward rectifier potassium channel 1 isoform X1 [K04997]
  PLCB3 (100600865): 1-phosphatidylinositol 4,5-bisphosphate phosphodiesterase beta-3 [K05858; EC 3.1.4.11]
  PPP2R5C (100600883): serine/threonine-protein phosphatase 2A 56 kDa regulatory subunit gamma isoform isoform X4 [K11584]
  CACNA1D (100600997): voltage-dependent L-type calcium channel subunit alpha-1D isoform X1 [K04851]
  PRKCG (100601464): protein kinase C gamma type [K19663; EC 2.7.11.13]
  GSK3A (100601486): glycogen synthase kinase-3 alpha [K08822; EC 2.7.11.26]
  BMAL1 (100601785): aryl hydrocarbon receptor nuclear translocator-like protein 1 isoform X1 [K02296]
  KCNJ6 (100601844): G protein-activated inward rectifier potassium channel 2 [K05000]
  MAPK10 (100602081): mitogen-activated protein kinase 10 isoform X2 [K04440; EC 2.7.11.24]
  CALM3 (100602246): calmodulin-3 [K02183]
  PPP2R5B (100602668): serine/threonine-protein phosphatase 2A 56 kDa regulatory subunit beta isoform isoform X1 [K11584]
  CACNA1A (100602682): voltage-dependent P/Q-type calcium channel subunit alpha-1A isoform X1 [K04344]
  PPP1CA (100603005): serine/threonine-protein phosphatase PP1-alpha catalytic subunit [K06269; EC 3.1.3.16]
  CALML5 (100603253): calmodulin-like protein 5 [K02183]
  CREB3L4 (100603387): cyclic AMP-responsive element-binding protein 3-like protein 4 isoform X1 [K09048]
  AKT3 (100604331): RAC-gamma serine/threonine-protein kinase isoform X1 [K04456; EC 2.7.11.1]
  GNAI1 (100604896): guanine nucleotide-binding protein G(i) subunit alpha-1 isoform X2 [K04630]
  GRIA1 (100604936): glutamate receptor 1 isoform X1 [K05197]
  PPP2R1B (100605248): LOW QUALITY PROTEIN: serine/threonine-protein phosphatase 2A 65 kDa regulatory subunit A beta isoform [K03456]
  MAPK8 (100605285): mitogen-activated protein kinase 8 isoform X1 [K04440; EC 2.7.11.24]
  PPP1CC (100605408): serine/threonine-protein phosphatase PP1-gamma catalytic subunit isoform X1 [K06269; EC 3.1.3.16]
  PPP2R5A (100605694): serine/threonine-protein phosphatase 2A 56 kDa regulatory subunit alpha isoform [K11584]
  DRD5 (100605841): D(1B) dopamine receptor [K05840]
  DRD4 (100605969): D(4) dopamine receptor [K04147]
  CLOCK (100606130): circadian locomoter output cycles protein kaput isoform X1 [K02223; EC 2.3.1.48]
  PLCB2 (100606558): 1-phosphatidylinositol 4,5-bisphosphate phosphodiesterase beta-2 isoform X1 [K05858; EC 3.1.4.11]
  GSK3B (100606885): glycogen synthase kinase-3 beta isoform X1 [K03083; EC 2.7.11.26]
  PPP3CB (100607264): serine/threonine-protein phosphatase 2B catalytic subunit beta isoform isoform X1 [K04348; EC 3.1.3.16]
  PRKACG (100607741): LOW QUALITY PROTEIN: cAMP-dependent protein kinase catalytic subunit gamma [K04345; EC 2.7.11.11]
  CALML3 (100607765): calmodulin-like protein 3 [K02183]
  GNAS (101176289): guanine nucleotide-binding protein G(s) subunit alpha isoform X7 [K04632]
  115830355: neuroendocrine secretory protein 55 [K04632]
  GNG7 (115830866): guanine nucleotide-binding protein G(I)/G(S)/G(O) subunit gamma-7 [K04543]
  GNG13 (115831194): guanine nucleotide-binding protein G(I)/G(S)/G(O) subunit gamma-13 [K04547]
  GNG8 (115833531): guanine nucleotide-binding protein G(I)/G(S)/G(O) subunit gamma-8 [K04544]
  GNGT2 (115833576): guanine nucleotide-binding protein G(I)/G(S)/G(O) subunit gamma-T2 [K04549]
  115833850: serine/threonine-protein phosphatase 2A regulatory subunit B'' subunit beta-like [K11583]
  115834220: guanine nucleotide-binding protein G(I)/G(S)/G(O) subunit gamma-13 [K04547]
  115834702: guanine nucleotide-binding protein G(I)/G(S)/G(O) subunit gamma-10-like [K04545]
  GNG14 (115836971): LOW QUALITY PROTEIN: putative guanine nucleotide-binding protein G(I)/G(S)/G(O) subunit gamma-14 [K04347]
  GNG5 (115837666): guanine nucleotide-binding protein G(I)/G(S)/G(O) subunit gamma-5 [K04542]

Compounds on the reference map, across all species
Calcium cation; L-Tyrosine; Diacylglycerol; Potassium cation; 3,4-Dihydroxy-L-phenylalanine; 3',5'-Cyclic AMP; 3,4-Dihydroxyphenylacetate; D-myo-Inositol 1,4,5-trisphosphate; Sodium cation; Dopamine; Homovanillate; 3-Methoxytyramine

Related pathways
  Tyrosine metabolism; Calcium signaling pathway; Synaptic vesicle cycle; Glutamatergic synapse; Parkinson disease
